EMBL GEMs Magnetofaba australis IT 1: PHAs Metabolism
Organism: Magnetofaba australis IT 1
10 reactions and 1 gene.
The model file names no subsystems; reactions are grouped by the subsystem or pathway that their identifiers have in BiGG, VMH, KEGG or MetaCyc, so a group may be only a fragment of its pathway.

1. 3 Hydroxyacyl ACPCoA Transacylase (3HAACOAT100)
   (R)-3-Hydroxydecanoyl-[acyl-carrier protein] + CoA ⇌ Acyl carrier protein + (R)-Hydroxydecanoyl-CoA  (cytosol)

2. 3 Hydroxyacyl ACPCoA Transacylase (3HAACOAT120)
   (R)-3-Hydroxydodecanoyl-[acyl-carrier protein] + CoA ⇌ Acyl carrier protein + (R)-3-Hydroxydodecanoyl-CoA  (cytosol)

3. 3 Hydroxyacyl ACPCoA Transacylase (3HAACOAT140)
   (R)-3-Hydroxytetradecanoyl-[acyl-carrier protein] + CoA ⇌ Acyl carrier protein + (R)-3-hydroxytetradecanoyl-coa  (cytosol)

4. 3 Hydroxyacyl ACPCoA Transacylase (3HAACOAT60)
   (R)-3-Hydroxyhexanoyl-[acyl-carrier protein] + CoA ⇌ Acyl carrier protein + (R)-Hydroxyhexanoyl-CoA  (cytosol)

5. 3 Hydroxyacyl ACPCoA Transacylase (3HAACOAT80)
   (R)-3-Hydroxyoctanoyl-[acyl-carrier protein] + CoA ⇌ Acyl carrier protein + (R)-Hydroxyoctanoyl-CoA  (cytosol)

6. 3R  3 Hydroxyacyl CoANADP oxidoreductase (RHACOAR80), EC 1.1.1.36
   3-Oxooctanoyl-CoA + H+ + NADPH ⇌ NADP+ + (R)-Hydroxyoctanoyl-CoA  (cytosol)
   Genes: WP_085441871.1

7. 3R  3 Hydroxyacyl CoANADP oxidoreductase (RHACOAR60), EC 1.1.1.36
   3-Oxohexanoyl-CoA + H+ + NADPH ⇌ NADP+ + (R)-Hydroxyhexanoyl-CoA  (cytosol)
   Genes: WP_085441871.1

8. 3R  3 Hydroxyacyl CoANADP oxidoreductase (RHACOAR140), EC 1.1.1.36
   3-Oxotetradecanoyl-CoA + H+ + NADPH ⇌ NADP+ + (R)-3-hydroxytetradecanoyl-coa  (cytosol)
   Genes: WP_085441871.1

9. R  Hydroxyacyl CoANADP oxidoreductase (RHACOAR120)
   3-Oxododecanoyl-CoA + H+ + NADPH ⇌ NADP+ + (R)-3-Hydroxydodecanoyl-CoA  (cytosol)
   Genes: WP_085441871.1

10. 3R  3 Hydroxyacyl CoANADP oxidoreductase (RHACOAR100), EC 1.1.1.36
   3-Oxodecanoyl-CoA + H+ + NADPH ⇌ NADP+ + (R)-Hydroxydecanoyl-CoA  (cytosol)
   Genes: WP_085441871.1